One subsystem of AGORA2 Jeddahella massiliensis OL 1, a genome-scale metabolic model of Jeddahella massiliensis OL 1, version 2.01: 4 reactions and 9 genes.
Reactions are grouped by the subsystem they have in other AGORA2 strains.

reaction | equation | compartment | EC | gene rule | PMID
Acetoacetyl Coenzyme A:Acetate Coa-Transferase | Acetoacetate + ATP + CoA → Acetoacetyl-CoA + AMP + Diphosphate | cytoplasm | 6.2.1.16 | unknown gene and (Jeddahella_massiliensis_OL_1.RAST.CDS.1259 or Jeddahella_massiliensis_OL_1.RAST.CDS.327) | -
2-Oxobutanoate formate lyase | 2-Oxobutanoate + CoA → Formate + Propanoyl-CoA | cytoplasm | 2.3.1.54 | Jeddahella_massiliensis_OL_1.RAST.CDS.1354 or Jeddahella_massiliensis_OL_1.RAST.CDS.1183 or Jeddahella_massiliensis_OL_1.RAST.CDS.1272 | -
Phosphate acetyltransferase | phosphate + Propanoyl-CoA → CoA + Propanoyl phosphate | cytoplasm | 2.3.1.8 | Jeddahella_massiliensis_OL_1.RAST.CDS.1882 or Jeddahella_massiliensis_OL_1.RAST.CDS.1892 or Jeddahella_massiliensis_OL_1.RAST.CDS.2165 | -
Propionate kinase | ADP + Propanoyl phosphate ⇌ ATP + Propionate | cytoplasm | 2.7.2.1 | Jeddahella_massiliensis_OL_1.RAST.CDS.2169 | -

Genes: Jeddahella_massiliensis_OL_1.RAST.CDS.1259, Jeddahella_massiliensis_OL_1.RAST.CDS.327, Jeddahella_massiliensis_OL_1.RAST.CDS.1354, Jeddahella_massiliensis_OL_1.RAST.CDS.1183, Jeddahella_massiliensis_OL_1.RAST.CDS.1272, Jeddahella_massiliensis_OL_1.RAST.CDS.2169, Jeddahella_massiliensis_OL_1.RAST.CDS.1882, Jeddahella_massiliensis_OL_1.RAST.CDS.1892, Jeddahella_massiliensis_OL_1.RAST.CDS.2165

Subsystem: Propanoate metabolism